DTTP biosynthesis in Fructobacillus pseudoficulneus

Class: Pyrimidine metabolism. Proteins placed by automatic annotation (unreviewed entries).

Member: thymidylate synthase (EC 2.1.1.45). Genes: thyA (FPFC_013630, A0A3F3H2V0)
  dUMP + (6R)-5,10-methylene-5,6,7,8-tetrahydrofolate = 7,8-dihydrofolate + dTMP [RHEA:12104]
